Organism: Eudyptula minor. Proteins placed by automatic annotation (unreviewed entries).

Sub-pathway: D-glucuronate from myo-inositol
Step 1 of 1: inositol oxygenase (EC 1.13.99.1). Genes: MIOX (FQV19_0012913, A0A8J4IWA1)
  myo-inositol + O2 = D-glucuronate + H2O + H(+) [RHEA:23696]

Pathway: myo-inositol degradation into D-glucuronate (polyol metabolism) in Eudyptula minor.
